Organism: Aquilegia oxysepala
Source: MapMan bin assignment (PLAZA 5.0)

Alpha-type carbonic anhydrase (8):
Aqoxy2G00244, Aqoxy4G01270, Aqoxy1G01199, Aqoxy2G01667, Aqoxy4G02771, Aqoxy1G01198, Aqoxy2G01159, Aqoxy2G00242

Beta-type carbonic anhydrase (2):
Aqoxy3G01034, Aqoxy6G01441

MapMan bin: Photosynthesis > carbon dioxide-bicarbonate interconversion
Identifier: 1.5
Parent bin: Photosynthesis
Child terms with annotated genes: Photosynthesis > carbon dioxide-bicarbonate interconversion > alpha-type carbonic anhydrase (8); Photosynthesis > carbon dioxide-bicarbonate interconversion > beta-type carbonic anhydrase (2)
